# RNA degradation - Aquaspirillum sp. LM1
KEGG pathway aql03018
Organism: Aquaspirillum sp. LM1 (Prokaryotes > Bacteria > Betaproteobacteria > Aquaspirillum)
Projected from a reference pathway through KEGG orthologs, so not all of it need apply to this organism.
Only part of this genome's gene assignments is listed here.
Class: Genetic Information Processing > Folding, sorting and degradation

## Genes
- BXU06_10780: polyphosphate kinase 1 [K00937; EC 2.7.4.1]
- BXU06_05480: polyribonucleotide nucleotidyltransferase [K00962; EC 2.7.7.8]
- BXU06_08660: poly(A) polymerase [K00970; EC 2.7.7.19]
- BXU06_10970: phosphopyruvate hydratase [K01689; EC 4.2.1.11]
- BXU06_01930: DNA helicase RecQ [K03654; EC 5.6.2.4]
- BXU06_11290: chaperonin GroL [K04077; EC 5.6.1.7]
- BXU06_10435: hypothetical protein [K08300; EC 3.1.26.12]
- BXU06_04740: RNA helicase [K11927; EC 5.6.2.7]
- BXU06_09595: ribonuclease R [K12573; EC 3.1.13.1]
- BXU06_06675: polyphosphate kinase 2 [K22468; EC 2.7.4.34]
